One subsystem of AGORA2 Odoribacter splanchnicus ERR1203973, a genome-scale metabolic model of Odoribacter splanchnicus ERR1203973, version 2.01: 10 reactions and 7 genes.
Reactions are grouped by the subsystem they have in other AGORA2 strains.

- 2 Acetyl-CoA <=> Acetoacetyl-CoA + Coenzyme A in the cytoplasm. Acetyl Coenzyme A C-Acetyltransferase (EC 2.3.1.9), no gene assigned.
- chorismate + L-glutamine => anthranilate + L-glutamate + proton + Pyruvate in the cytoplasm. anthranilate synthase (EC 4.1.3.27), encoded by ERR1203973.contigs.RAST.CDS.1510 and ERR1203973.contigs.RAST.CDS.1511.
- anthranilate + 5-Phospho-alpha-D-ribose 1-diphosphate => Diphosphate + N-(5-Phospho-D-ribosyl)anthranilate in the cytoplasm. anthranilate phosphoribosyltransferase (EC 2.4.2.18), encoded by ERR1203973.contigs.RAST.CDS.1512.
- N-(5-Phospho-D-ribosyl)anthranilate <=> 1-(2-Carboxyphenylamino)-1-deoxy-D-ribulose 5-phosphate in the cytoplasm. phosphoribosylanthranilate isomerase (EC 5.3.1.24), encoded by ERR1203973.contigs.RAST.CDS.1514.
- 1-(2-Carboxyphenylamino)-1-deoxy-D-ribulose 5-phosphate + proton => C-(3-Indolyl)-glycerol 3-phosphate + Carbon dioxide + Water in the cytoplasm. indole-3-glycerol-phosphate synthase (EC 4.1.1.48), encoded by ERR1203973.contigs.RAST.CDS.1513.
- C-(3-Indolyl)-glycerol 3-phosphate + L-serine => Glyceraldehyde 3-phosphate + Water + L-tryptophan in the cytoplasm. tryptophan synthase (indoleglycerol phosphate) (EC 4.2.1.20), encoded by ERR1203973.contigs.RAST.CDS.1515 and ERR1203973.contigs.RAST.CDS.1509.
- C-(3-Indolyl)-glycerol 3-phosphate <=> Glyceraldehyde 3-phosphate + Indole in the cytoplasm. (1S,2R)-1-C-(indol-3-yl)glycerol 3-phosphate (EC 4.2.1.20), encoded by ERR1203973.contigs.RAST.CDS.1515 and ERR1203973.contigs.RAST.CDS.1509.
- Water + L-tryptophan <=> Indole + Ammonium + Pyruvate in the cytoplasm. Tryptophanase (L-tryptophan) (EC 4.1.99.1), no gene assigned.
- Indole + L-serine => Water + L-tryptophan in the cytoplasm. tryptophan synthase (indole) (EC 4.2.1.122, 4.2.1.20), encoded by ERR1203973.contigs.RAST.CDS.1509 and ERR1203973.contigs.RAST.CDS.1515.
- chorismate + Ammonium => anthranilate + Water + proton + Pyruvate in the cytoplasm. anthranilate synthase 2 (EC 4.1.3.27), encoded by ERR1203973.contigs.RAST.CDS.1510 and ERR1203973.contigs.RAST.CDS.1511.

Subsystem: Tryptophan metabolism